A KEGG organism pathway
Organism: Triticum aestivum (bread wheat) (Eukaryotes > Plants > Monocots > Grass family) (part 3 of 3)
The steps and any description are KEGG's general ones. This genome's genes are matched to them by orthology.

Further reactions:
  4-Coumaryl alcohol <=> p-Hydroxyphenyl lignin (R04007, EC 1.11.1.7). Catalysed by peroxidase: 123043697, 543365, 123043698, 123043701, 543287, 100192163, 123043704, 123043705, 123043706, 123043707, 123044039, 123058109, 123058113, 123058134, 123058450, 123058620, 123058621, 123058622, 123058623, 123058838, 123058971, 123058972, 123058982, 123075844, 123076278, 123076867, 123093775, 123111371, 123128366, 123128512, 123145482, 123145523, 123145638, 123165141, 123165392, 123165402, 123165410, 123165418, 123165422, 123186686, 606365, 123186689, 123186690, 123186691, 123186695, 123186698, 123186699, 123186703, 123186704, 123186812, 123186813, 123059524, 123059525, 123059529, 123059535, 123059543, 123077624, 123078096, 123078097, 123078099, 123078101, 123078151, 123094147, 123094250, 123094364, 123094434, 123094601, 123094646, 123094689, 123094835, 123094836, 123094846, 123095027, 123095028, 123128978, 123129319, 123146891, 123146925, 123165861, 123165910, 123165912, 542955, 123166107, 123166196, 123187495, 123187496, 543313, 123187497, 543312, 123187501, 123187502, 123045090, 123045148, 123061023, 123061025, 123061026, 123061031, 123061077, 123078760, 123078819, 123095154, 123095242, 123095258, 123095274, 123095306, 100415849, 123095353, 123095364, 123112275, 123112512, 123112586, 123130021, 123130109, 123130110, 123130111, 123130113, 123130114, 123130127, 123130241, 123130366, 123130984, 123147832, 123147949, 123147953, 123147954, 123166288, 123166370, 123166459, 123166439, 123166538, 123166531, 123166586, 123166621, 123166692, 123166910, 123167007, 123167064, 123167122, 123188873, 123045698, 123045918, 123061385, 123061400, 123079302, 123079304, 123079411, 123096343, 123096380, 123096388, 123096398, 123096406, 123096414, 123096471, 123096472, 123096791, 123113412, 123131236, 123131237, 123148707, 123148753, 123148979, 123148981, 123149179, 123167286, 123167639, 123167675, 123167912, 123168167, 123168223, 123189483, 123189671, 123038290, 123046833, 123047021, 123062187, 123062278, 123079825, 123132381, 123132392, 123133392, 123133394, 123150095, 123150111, 123168516, 123168526, 123168686, 123168716, 123168741, 123168802, 123168804, 123168896, 123168956, 123169043, 123169075, 123169185, 123169245, 123169288, 123169347, 123169395, 123190266, 123190339, 123039730, 123040474, 123040475, 123040476, 123040477, 123040478, 123040632, 123040634, 123040636, 123040637, 123040639, 123040643, 123040644, 123040901, 123040903, 123040904, 123040908, 123040909, 123040912, 123040915, 123080876, 123080878, 123080888, 123081658, 123081783, 123081903, 123081919, 123081928, 123098140, 123098142, 123098442, 123115454, 123133396, 123133427, 123134543, 123134591, 123151125, 123169540, 123169732, 123169869, 123169875, 123169907, 123169908, 123169940, 123169993, 123170058, 123170122, 123170249, 123170435, 123170561, 123190695, 123190754, 123047544, 100136987, 123047552, 123047553, 123048565, 123048566, 123048689, 123048711, 123048712, 123048715, 123048716, 123048717, 123048891, 123048911, 123048912, 123048913, 123048914, 123048917, 123048918, 123048919, 123048920, 123048922, 123048923, 123048924, 123048927, 123064711, 123082259, 123082930, 123083020, 123083021, 123083170, 123083355, 123099010, 123116662, 123116840, 123117019, 123117020, 123117023, 123117137, 123134784, 123134895, 123135532, 123135533, 123135651, 123151335, 123151423, 123151592, 123151626, 123151628, 123151632, 123151633, 123152087, 123152239, 123152275, 123152291, 123152298, 123152420, 123191163, 123191171, 123191172, 123191173, 123191509, 123049282, 123049390, 123049562, 123049986, 123065075, 123065104, 123065150, 123065525, 123065726, 123065728, 123065729, 123065998, 123066123, 123066124, 123066126, 123066127, 123066129, 123066130, 123099733, 123099926, 123099934, 123099945, 123100008, 123100110, 123100580, 123100751, 123136297, 123136433, 123136443, 123152510, 123153139, 123153158, 123153257, 123153363, 123153451, 123154246, 123154382, 123170776, 123171183, 123171322, 123171333, 123171344, 123171355, 123172065, 123172089, 123172097, 123172105, 123172114, 123172125, 123172131, 123172143, 123172164, 123172175, 123172222, 123172224, 123050342, 123050785, 123050786, 123050787, 123050790, 123050791, 123050792, 123050794, 123050885, 123066187, 123066884, 123067433, 123085237, 123085240, 123102653, 123119846, 123120361, 123154556, 123154562, 123154588, 123156231, 123156302, 123172532, 123172533, 123172925, 123173167, 123173183, 123173851, 123174155, 123174552, 123175173, 123175188, 123175516, 123176051, 123176295, 123051566, 100192164, 123051567, 123051568, 123051570, 123068315, 123086483, 123086484, 123086485, 123086537, 123103175, 123103407, 123138218, 123138383, 123156322, 123156323, 123156324, 123177856, 123177879, 123178016, 123178125, 123069609, 123069612, 123069613, 123069615, 123069619, 123069666, 123103477, 123103565, 123104047, 123121797, 123122082, 123138488, 123138504, 123138521, 123139629, 123157228, 123157327, 123157739, 123158112, 123180333, 123180335, 123180481, 123180799, 123052925, 123052972, 123052973, 123070309, 123087641, 123087649, 123087657, 123087667, 123087681, 123087684, 123087994, 123088281, 123088370, 123088377, 123104317, 123104339, 123122929, 123140782, 123140783, 123140889, 123140891, 123140917, 123141276, 123159438, 123053572, 123053783, 123071038, 123089493, 123089495, 123089528, 123089773, 123090028, 123105121, 123141847, 123141850, 123142071, 123142074, 123142417, 123159915, 123160038, 123160071, 123160195, 123160281, 123160363, 123182394, 123054627, 123054855, 123105951, 123143227, 123143228, 123143229, 123143799, 123160760, 123161047, 123161163, 123161189, 123161259, 123161278, 123161342, 123161386, 123161420, 123161455, 123161527, 123161548, 123161575, 123161576, 123161622, 123161710, 123161762, 123161813, 123182508, 123041289, 123041290, 123041291, 123041399, 123041551, 123041590, 100136988, 123055352, 123055354, 123055355, 123055356, 123055358, 123055645, 123055691, 123072695, 123072701, 123091507, 123091508, 123091674, 123091943, 123092280, 123107524, 123107866, 123107869, 123107870, 123107872, 123107972, 123125258, 123125416, 123125583, 123125584, 123125585, 123125588, 123125706, 123127034, 123143956, 123162022, 123162197, 123162363, 100415852, 123162576, 123162590, 123162759, 123162898, 123163019, 123184598, 123184599, 123184726, 123184731, 123184735, 123184736, 123184739, 123184741, 123184894, 123184898, 123184901, 123184902, 123184903, 123184911, 123184912, 123184913, 123184917, 123042028, 123042115, 123042395, 123042538, 123042893, 123042901, 123042902, 123042903, 123042908, 123042909, 123042911, 123042913, 123042914, 123042915, 123043009, 123058065, 123074248, 123074288, 123074312, 123074809, 123074811, 123075045, 123075188, 123075190, 123075191, 123075192, 123092858, 123108376, 123108550, 123108552, 123108553, 123108554, 123108555, 123108556, 123108557, 123108558, 123110643, 123164003, 123164075, 123185217, 123185487, 123185674, 123186045, 123186125; peroxiredoxin 6: 100415869, 543108.
  5-O-Caffeoylshikimic acid => Caffeate. 5-O-Caffeoylshikimic acid + H2O <=> Caffeate + Shikimate (R10701, EC 3.1.1.-). Catalysed by caffeoylshikimate esterase: 123129568, 123078941, 123112623, 123061839, 123114752, 123122112, 123053244, 123070532, 123104341, 123181775, 123124632, 123106892, 123120590, 123053962, 123189859, 123046081.

Compounds on the reference map, across all species:
L-Phenylalanine; L-Tyrosine; p-Coumaroyl-CoA; Spermidine; Caffeoyl-CoA; Feruloyl-CoA; Sinapoyl-CoA; trans-Cinnamate; Sinapate; Cinnamoyl-CoA; Coniferyl alcohol; Coniferin; 4-Coumarate; Chlorogenate; Cinnamaldehyde; Sinapine; 1-O-Sinapoyl-beta-D-glucose; Caffeate; Ferulate; Syringin; Sinapyl alcohol; 4-Coumaryl alcohol; Coniferyl aldehyde; Sinapoyl malate; 4-Coumaroylshikimate; 3-(2-Carboxyethenyl)-cis,cis-muconate; 4-Hydroxycinnamyl aldehyde; Sinapoyl aldehyde; 5-Hydroxyferulic acid; 4-Hydroxystyrene; 4-Hydroxycinnamyl alcohol 4-D-glucoside; 4-Vinylcatechol; Anethole; 5-O-Caffeoylshikimic acid; Estragole; Eugenol; Methyleugenol; Isoeugenol; Methylisoeugenol; Caffeic aldehyde; 5-Hydroxyferuloyl-CoA; 5-Hydroxyconiferaldehyde; 5-Hydroxyconiferyl alcohol; Caffeyl alcohol; p-Coumaroyl quinic acid; p-Hydroxyphenyl lignin; Guaiacyl lignin; Syringyl lignin; 5-Hydroxy-guaiacyl lignin; Chavicol; N1,N5,N10-Tricoumaroyl spermidine; N1,N5,N10-Tricaffeoyl spermidine; N1,N5,N10-Triferuloyl spermidine; N1,N5,N10-Tri(hydroxyferuloyl) spermidine; N1,N5-Di(hydroxyferuloyl)-N10-sinapoyl spermidine; Coniferyl acetate; Isochavicol; Coumaryl acetate

Name of this pathway: Phenylpropanoid biosynthesis - Triticum aestivum (bread wheat)
KEGG pathway taes00940

Modules complete in this genome:
  Flavanone biosynthesis, phenylalanine => naringenin (M00137)
  Monolignol biosynthesis, phenylalanine/tyrosine => monolignol (M00039)

Related pathways:
  Ubiquinone and other terpenoid-quinone biosynthesis; Phenylalanine, tyrosine and tryptophan biosynthesis; Flavonoid biosynthesis; Stilbenoid, diarylheptanoid and gingerol biosynthesis
